# Solute transport > carrier-mediated transport > MFS superfamily > SP family > monosaccharide transporter (AZT)

Organism: Oryza sativa Kitaake
Source: MapMan bin assignment (PLAZA 5.0)

Genes assigned to this bin (6):
- OsKitaake10g176200
- OsKitaake11g132400
- OsKitaake03g024700
- OsKitaake02g397000
- OsKitaake02g098200
- OsKitaake11g201000

Identifier: 24.2.2.1.4
Parent bin: Solute transport > carrier-mediated transport > MFS superfamily > SP family
